# Alanine, aspartate and glutamate metabolism - Streptococcus gordonii
KEGG pathway sgo00250
Organism: Streptococcus gordonii (Prokaryotes > Bacteria > Bacilli > Streptococcus)
Derived from the reference map by orthology, which does not show that the pathway is active here.
Class: Metabolism > Amino acid metabolism

## Reactions
  L-Glutamate <=> Ammonia + 2-Oxoglutarate. L-Glutamate + NADP+ + H2O <=> 2-Oxoglutarate + Ammonia + NADPH + H+ (R00248, EC 1.4.1.4). Catalysed by glutamate dehydrogenase (NADP+): gdhA (SGO_0276).
  L-Glutamate => L-Glutamine. ATP + L-Glutamate + Ammonia <=> ADP + Orthophosphate + L-Glutamine (R00253, EC 6.3.1.2). Catalysed by glutamine synthetase: glnA (SGO_0215).
  L-Glutamine => Ammonia + L-Glutamate. L-Glutamine + H2O <=> L-Glutamate + Ammonia (R00256, EC 6.3.5.5). Catalysed by carbamoyl-phosphate synthase large subunit: carB (SGO_1104); carbamoyl-phosphate synthase small subunit: carA (SGO_1103).
  L-Glutamine => Carbamoyl phosphate. 2 ATP + L-Glutamine + HCO3- + H2O <=> 2 ADP + Orthophosphate + L-Glutamate + Carbamoyl phosphate (R00575, EC 6.3.5.5). Catalysed by carbamoyl-phosphate synthase large subunit: carB; carbamoyl-phosphate synthase small subunit: carA.
  L-Glutamine => D-Glucosamine 6-phosphate. L-Glutamine + D-Fructose 6-phosphate <=> L-Glutamate + D-Glucosamine 6-phosphate (R00768, EC 2.6.1.16). Catalysed by glutamine---fructose-6-phosphate transaminase (isomerizing): glmS (SGO_1757).
  L-Glutamine => 5-Phosphoribosylamine. 5-Phosphoribosylamine + Diphosphate + L-Glutamate <=> L-Glutamine + 5-Phospho-alpha-D-ribose 1-diphosphate + H2O (R01072, EC 2.4.2.14). Catalysed by amidophosphoribosyltransferase: purF (SGO_0036).
  L-Alanine <=> Pyruvate. L-Alanine + 2-Oxoglutarate <=> Pyruvate + L-Glutamate (R00258, EC 2.6.1.2). Catalysed by alanine-synthesizing transaminase: SGO_0429.
  Pyruvate => L-Alanine. L-Alanine + NAD+ + H2O <=> Pyruvate + Ammonia + NADH + H+ (R00396, EC 1.4.1.1). Catalysed by alanine dehydrogenase: ald (SGO_0708).
  L-Asparagine => L-Aspartate. L-Asparagine + H2O <=> L-Aspartate + Ammonia (R00485, EC 3.5.1.1). Catalysed by L-asparaginase: ansB (SGO_0425).
  L-Asparagine => 2-Oxosuccinamate. L-Asparagine + 2-Oxo acid <=> 2-Oxosuccinamate + L-Amino acid (R01346, EC 2.6.1.14). Catalysed by asparagine---oxo-acid transaminase: aspC (SGO_1297).
  L-Aspartate => N6-(1,2-Dicarboxyethyl)-AMP. GTP + IMP + L-Aspartate <=> GDP + Orthophosphate + N6-(1,2-Dicarboxyethyl)-AMP (R01135, EC 6.3.4.4). Catalysed by adenylosuccinate synthase: purA (SGO_1989).
  N6-(1,2-Dicarboxyethyl)-AMP => Fumarate. N6-(1,2-Dicarboxyethyl)-AMP <=> Fumarate + AMP (R01083, EC 4.3.2.2). Catalysed by adenylosuccinate lyase: purB (SGO_2085).
  L-Aspartate => N-Carbamoyl-L-aspartate. Carbamoyl phosphate + L-Aspartate <=> Orthophosphate + N-Carbamoyl-L-aspartate (R01397, EC 2.1.3.2). Catalysed by aspartate carbamoyltransferase catalytic subunit: pyrB (SGO_1109).
  L-Aspartate => N-(L-Arginino)succinate. ATP + L-Citrulline + L-Aspartate <=> AMP + Diphosphate + N-(L-Arginino)succinate (R01954, EC 6.3.4.5). Catalysed by argininosuccinate synthase: argG (SGO_0175).
  N-(L-Arginino)succinate => Fumarate. N-(L-Arginino)succinate <=> Fumarate + L-Arginine (R01086, EC 4.3.2.1). Catalysed by argininosuccinate lyase: argH (SGO_0176).
